Organism: Geopseudomonas guangdongensis. Proteins placed by automatic annotation (unreviewed entries).

Sub-pathway: 3-deoxy-D-manno-octulosonate from D-ribulose 5-phosphate
Step 2 of 3: 3-deoxy-8-phosphooctulonate synthase (EC 2.5.1.55). Genes: kdsA (SAMN05216580_2774, A0A1H2I795)
  D-arabinose 5-phosphate + phosphoenolpyruvate + H2O = 3-deoxy-alpha-D-manno-2-octulosonate-8-phosphate + phosphate [RHEA:14053]

Pathway: 3-deoxy-D-manno-octulosonate biosynthesis (carbohydrate biosynthesis) in Geopseudomonas guangdongensis.
